Organism: Slackia equolifaciens. Proteins placed by automatic annotation (unreviewed entries).

Member: phosphatidylglycerol--prolipoprotein diacylglyceryl transferase (EC 2.5.1.145). Genes: lgt (DMP06_06780, A0A3N0AYU6)
  L-cysteinyl-[prolipoprotein] + a 1,2-diacyl-sn-glycero-3-phospho-(1'-sn-glycerol) = an S-1,2-diacyl-sn-glyceryl-L-cysteinyl-[prolipoprotein] + sn-glycerol 1-phosphate + H(+) [RHEA:56712]

Pathway: lipoprotein biosynthesis (diacylglyceryl transfer) (protein modification) in Slackia equolifaciens.
